A KEGG organism pathway
Organism: Eubacterium ventriosum (Prokaryotes > Bacteria > Clostridia > Eubacterium)
The steps and any description are KEGG's general ones. This genome's genes are matched to them by orthology.

Reaction sequence 1 (genes listed for only part of it):
(1) 5-Phospho-alpha-D-ribose 1-diphosphate <=> 1-(5-Phospho-D-ribosyl)-ATP. 1-(5-Phospho-D-ribosyl)-ATP + Diphosphate <=> ATP + 5-Phospho-alpha-D-ribose 1-diphosphate (R01071, EC 2.4.2.17). Catalysed by ATP phosphoribosyltransferase: hisG (NQ558_08765).
(2) 1-(5-Phospho-D-ribosyl)-ATP => Phosphoribosyl-AMP. Reaction R04035. No gene is listed for this step.
(3) Phosphoribosyl-AMP => 5-(5-Phospho-D-ribosylaminoformimino)-1-(5-phosphoribosyl)-imidazole-4-carboxamide. Reaction R04037. No gene is listed for this step.
(4) 5-(5-Phospho-D-ribosylaminoformimino)-1-(5-phosphoribosyl)-imidazole-4-carboxamide => N-(5'-Phospho-D-1'-ribulosylformimino)-5-amino-1-(5''-phospho-D-ribosyl)-4-imidazolecarboxamide. Reaction R04640. No gene is listed for this step.
(5) N-(5'-Phospho-D-1'-ribulosylformimino)-5-amino-1-(5''-phospho-D-ribosyl)-4-imidazolecarboxamide => D-erythro-1-(Imidazol-4-yl)glycerol 3-phosphate. N-(5'-Phospho-D-1'-ribulosylformimino)-5-amino-1-(5''-phospho-D-ribosyl)-4-imidazolecarboxamide + L-Glutamine <=> D-erythro-1-(Imidazol-4-yl)glycerol 3-phosphate + 1-(5'-Phosphoribosyl)-5-amino-4-imidazolecarboxamide + L-Glutamate (R04558, EC 4.3.2.10). Catalysed by imidazole glycerol-phosphate synthase subunit HisF: hisF (NQ558_09570); imidazole glycerol-phosphate synthase subunit HisH: hisH (NQ558_09575).
(6) D-erythro-1-(Imidazol-4-yl)glycerol 3-phosphate => 3-(Imidazol-4-yl)-2-oxopropyl phosphate. D-erythro-1-(Imidazol-4-yl)glycerol 3-phosphate <=> 3-(Imidazol-4-yl)-2-oxopropyl phosphate + H2O (R03457, EC 4.2.1.19). Catalysed by imidazoleglycerol-phosphate dehydratase: hisB (NQ558_08755).
(7) 3-(Imidazol-4-yl)-2-oxopropyl phosphate <=> L-Histidinol phosphate. L-Histidinol phosphate + 2-Oxoglutarate <=> 3-(Imidazol-4-yl)-2-oxopropyl phosphate + L-Glutamate (R03243, EC 2.6.1.9). Catalysed by histidinol-phosphate aminotransferase: hisC (NQ558_11825).
(8) L-Histidinol phosphate => L-Histidinol. Reaction R03013. No gene is listed for this step.
(9) L-Histidinol => L-Histidinal. L-Histidinol + NAD+ <=> L-Histidinal + NADH + H+ (R03012, EC 1.1.1.23). Catalysed by histidinol dehydrogenase: hisD (NQ558_08760).
(10) L-Histidinal => L-Histidine. L-Histidinal + H2O + NAD+ <=> L-Histidine + NADH + H+ (R01163, EC 1.1.1.23). Catalysed by histidinol dehydrogenase: hisD.

This pathway is Histidine metabolism - Eubacterium ventriosum.
KEGG pathway evn00340
Class: Metabolism > Amino acid metabolism
